Organism: Flavobacterium pectinovorum. Proteins placed by automatic annotation (unreviewed entries).

Sub-pathway: D-glyceraldehyde 3-phosphate and glycerone phosphate from D-glucose
Step 2 of 4: glucose-6-phosphate isomerase (EC 5.3.1.9). Genes: pgi (EAH81_23970, A0A502E7D7)
  alpha-D-glucose 6-phosphate = beta-D-fructose 6-phosphate [RHEA:11816]
Step 3 of 4: 6-phosphofructokinase (EC 2.7.1.11). Genes: pfkA (EAH81_24615, A0A502E8V1)
  beta-D-fructose 6-phosphate + ATP = beta-D-fructose 1,6-bisphosphate + ADP + H(+) [RHEA:16109]
Step 4 of 4: fructose-bisphosphate aldolase (EC 4.1.2.13). Genes: fda (EAH81_25735, A0A502E4D4), EAH81_14270 (A0A502ENQ9)
  beta-D-fructose 1,6-bisphosphate = D-glyceraldehyde 3-phosphate + dihydroxyacetone phosphate [RHEA:14729]

Sub-pathway: D-glyceraldehyde 3-phosphate from glycerone phosphate
Step 1 of 1: triose-phosphate isomerase (EC 5.3.1.1). Genes: tpiA (EAH81_26055, A0A502E2Q5)
  D-glyceraldehyde 3-phosphate = dihydroxyacetone phosphate [RHEA:18585]

Sub-pathway: pyruvate from D-glyceraldehyde 3-phosphate
Step 2 of 5: phosphoglycerate kinase (EC 2.7.2.3). Genes: pgk (EAH81_25585, A0A502E474)
  (2R)-3-phosphoglycerate + ATP = (2R)-3-phospho-glyceroyl phosphate + ADP [RHEA:14801]
Step 3 of 5: phosphoglycerate mutase (2,3-diphosphoglycerate-dependent) (EC 5.4.2.11); phosphoglycerate mutase (2,3-diphosphoglycerate-independent) (EC 5.4.2.12). Genes: gpmI (EAH81_21340, A0A502EE37)
  (2R)-2-phosphoglycerate = (2R)-3-phosphoglycerate [RHEA:15901]
Step 4 of 5: phosphopyruvate hydratase (EC 4.2.1.11). Genes: eno (EAH81_12225, A0A502EU34)
  (2R)-2-phosphoglycerate = phosphoenolpyruvate + H2O [RHEA:10164]
Step 5 of 5: pyruvate kinase (EC 2.7.1.40). Genes: pyk (EAH81_03320, A0A502F686)
  pyruvate + ATP = phosphoenolpyruvate + ADP + H(+) [RHEA:18157]

Pathway: glycolysis (carbohydrate degradation) in Flavobacterium pectinovorum.
